Organism: Comamonas antarctica. Proteins placed by automatic annotation (unreviewed entries).

Sub-pathway: NAD(+) from deamido-NAD(+) (L-Gln route)
Step 1 of 1: NAD(+) synthase (glutamine-hydrolyzing) (EC 6.3.5.1). Genes: nadE (HUK68_12790, A0A6N1X470), nadE (HUK68_16140, A0A6N1X881)
  deamido-NAD(+) + L-glutamine + ATP + H2O = L-glutamate + AMP + diphosphate + NAD(+) + H(+) [RHEA:24384]

Sub-pathway: iminoaspartate from L-aspartate (dehydrogenase route)
Step 1 of 1: aspartate dehydrogenase (EC 1.4.1.21). Genes: nadX (HUK68_13265, A0A6N1X372)
  L-aspartate + NAD(+) + H2O = oxaloacetate + NH4(+) + NADH + H(+) [RHEA:11788]
  L-aspartate + NADP(+) + H2O = oxaloacetate + NH4(+) + NADPH + H(+) [RHEA:11784]

Sub-pathway: nicotinate D-ribonucleotide from nicotinate
Step 1 of 1: nicotinate phosphoribosyltransferase (EC 6.3.4.21). Genes: pncB (HUK68_07580, A0A6N1X080), pncB (HUK68_16135, A0A6N1X4N2)
  5-phospho-alpha-D-ribose 1-diphosphate + nicotinate + ATP + H2O = nicotinate beta-D-ribonucleotide + ADP + phosphate + diphosphate [RHEA:36163]

Sub-pathway: quinolinate from L-kynurenine
Step 2 of 3: kynureninase (EC 3.7.1.3). Genes: kynU (HUK68_05105, A0A6N1X2R4)
  3-hydroxy-L-kynurenine + H2O = 3-hydroxyanthranilate + L-alanine + H(+) [RHEA:25143]
  L-kynurenine + H2O = anthranilate + L-alanine + H(+) [RHEA:16813]

Sub-pathway: nicotinate D-ribonucleotide from quinolinate
Step 1 of 1: nicotinate-nucleotide diphosphorylase (carboxylating) (EC 2.4.2.19). Genes: HUK68_03760 (A0A6N1X2B3)
  nicotinate beta-D-ribonucleotide + CO2 + diphosphate = quinolinate + 5-phospho-alpha-D-ribose 1-diphosphate + 2 H(+) [RHEA:12733]

Not placed at a step:
Other members. Genes: nadA (HUK68_03765, A0A6N1WYK5)

Pathway: NAD(+) biosynthesis (cofactor biosynthesis) in Comamonas antarctica.
